A KEGG organism pathway
Organism: Capsella rubella (pink shepherd's-purse) (Eukaryotes > Plants > Eudicots > Mustard family)
Derived from the reference map by orthology, which does not show that the pathway is active here.

Genes:
- 17897208: N-glycosylase/DNA lyase OGG1 isoform X1 [K03660; EC 3.2.2.-, 4.2.99.18]
- 17885539: putative DNA glycosylase At3g47830 [K10773; EC 3.2.2.-, 4.2.99.18]
- 17888253: endonuclease III homolog 1, chloroplastic isoform X2 [K10773; EC 3.2.2.-, 4.2.99.18]
- 17897264: endonuclease III homolog 2, chloroplastic isoform X1 [K10773; EC 3.2.2.-, 4.2.99.18]
- 17882559: uncharacterized protein LOC17882559 [K10569; EC 3.2.2.-, 4.2.99.18]
- 17890575: uracil-DNA glycosylase, mitochondrial [K03648; EC 3.2.2.27]
- 17880028: adenine DNA glycosylase [K03575; EC 3.2.2.31]
- 17890773: DNA-3-methyladenine glycosylase isoform X1 [K03652; EC 3.2.2.21]
- 17892271: methyl-CpG-binding domain protein 4-like protein isoform X1 [K10801; EC 3.2.2.-]
- 17890579: polynucleotide 3'-phosphatase ZDP isoform X1 [K08073; EC 3.1.3.32, 2.7.1.78]
- 17884407: tyrosyl-DNA phosphodiesterase 1 isoform X1 [K10862; EC 3.1.4.-]
- 17898374: DNA polymerase lambda [K03512; EC 2.7.7.7, 4.2.99.-]
- 17888231: poly [ADP-ribose] polymerase 1 [K24070; EC 2.4.2.30]
- 17882585: poly [ADP-ribose] polymerase 2 [K28005; EC 2.4.2.30]
- 17883569: poly [ADP-ribose] polymerase 3 [K10798; EC 2.4.2.-]
- 17889749: poly(ADP-ribose) glycohydrolase 1 [K07759; EC 3.2.1.143]
- 17890122: poly(ADP-ribose) glycohydrolase 1 [K07759; EC 3.2.1.143]
- 17890343: probable poly(ADP-ribose) glycohydrolase 2 [K07759; EC 3.2.1.143]
- 17890510: probable poly(ADP-ribose) glycohydrolase 2 [K07759; EC 3.2.1.143]
- 17882450: transcription factor bHLH140 [K10863; EC 3.6.1.70, 3.6.1.71, 3.6.1.72]
- 17894725: DNA-repair protein XRCC1 [K10803]
- 17874906: DNA polymerase delta catalytic subunit isoform X1 [K02327; EC 2.7.7.7]
- 17888163: DNA polymerase delta small subunit isoform X1 [K02328]
- 17895735: uncharacterized protein LOC17895735 isoform X1 [K03504]
- 17897281: uncharacterized protein LOC17897281 [K03505]
- 17900286: DNA polymerase epsilon catalytic subunit A [K02324; EC 2.7.7.7]
- 17883890: DNA polymerase epsilon subunit B [K02325; EC 2.7.7.7]
- 111831175: DNA polymerase epsilon subunit 3 [K02326; EC 2.7.7.7]
- 111828547: proliferating cell nuclear antigen 2-like [K04802]
- 17888571: proliferating cell nuclear antigen 2 [K04802]
- 17896813: LOW QUALITY PROTEIN: proliferating cellular nuclear antigen 1 [K04802]
- 17881446: replication factor C subunit 1 isoform X2 [K10754]
- 17896501: replication factor C subunit 2 [K10755]
- 17897708: replication factor C subunit 4 [K10755]
- 17884503: replication factor C subunit 3 [K10756]
- 17895793: replication factor C subunit 5 [K10756]
- 17884545: flap endonuclease 1 isoform X2 [K04799; EC 3.1.-.-]
- 17899705: DNA ligase 1 [K10747; EC 6.5.1.1, 6.5.1.6, 6.5.1.7]
- 17900031: formamidopyrimidine-DNA glycosylase isoform X1 [K10563; EC 3.2.2.23, 4.2.99.18]
- 17885300: DNA-3-methyladenine glycosylase 1 [K01247; EC 3.2.2.21]
- 17894399: uncharacterized protein LOC17894399 [K01247; EC 3.2.2.21]
- 17896970: uncharacterized protein LOC17896970 [K01247; EC 3.2.2.21]
- 17876103: uncharacterized protein LOC17876103 [K01246; EC 3.2.2.20]
- 17876317: uncharacterized protein LOC17876317 [K01246; EC 3.2.2.20]
- 17892245: uncharacterized protein LOC17892245 [K01246; EC 3.2.2.20]
- 17895160: uncharacterized protein LOC17895160 [K01246; EC 3.2.2.20]
- 17896564: uncharacterized protein LOC17896564 [K01246; EC 3.2.2.20]
- 17898851: uncharacterized protein LOC17898851 [K01246; EC 3.2.2.20]
- 17900758: uncharacterized protein LOC17900758 [K01246; EC 3.2.2.20]
- 17890671: DNA polymerase I B, chloroplastic/mitochondrial [K02335; EC 2.7.7.7]
- 17898393: DNA polymerase I A, chloroplastic/mitochondrial [K02335; EC 2.7.7.7]

This pathway is Base excision repair - Capsella rubella (pink shepherd's-purse).
KEGG pathway crb03410
Class: Genetic Information Processing > Replication and repair

Base excision repair (BER) is the predominant DNA damage repair pathway for the processing of small base lesions, derived from oxidation and alkylation damages. BER is normally defined as DNA repair initiated by lesion-specific DNA glycosylases and completed by either of the two sub-pathways: short-patch BER where only one nucleotide is replaced and long-patch BER where 2-13 nucleotides are replaced. Each sub-pathway of BER relies on the formation of protein complexes that assemble at the site of the DNA lesion and facilitate repair in a coordinated fashion. This process of complex formation appears to provide an increase in specificity and efficiency to the BER pathway, thereby facilitating the maintenance of genome integrity by preventing the accumulation of highly toxic repair intermediates.
